Organism: Channa argus. Proteins placed by automatic annotation (unreviewed entries).

Member: glycine hydroxymethyltransferase (EC 2.1.2.1). Genes: EXN66_Car012368 (A0A6G1Q258), EXN66_Car016153 (A0A6G1QEB3)
  (6R)-5,10-methylene-5,6,7,8-tetrahydrofolate + glycine + H2O = (6S)-5,6,7,8-tetrahydrofolate + L-serine [RHEA:15481]
Member: methylenetetrahydrofolate reductase (NADPH) (EC 1.5.1.53); methylenetetrahydrofolate reductase [NAD(P)H] (EC 1.5.1.20). Genes: EXN66_Car012115 (A0A6G1Q1Q5)
  (6S)-5-methyl-5,6,7,8-tetrahydrofolate + NADP(+) = (6R)-5,10-methylene-5,6,7,8-tetrahydrofolate + NADPH + H(+) [RHEA:19817]
Member: methenyltetrahydrofolate cyclohydrolase (EC 3.5.4.9); formate--tetrahydrofolate ligase (EC 6.3.4.3). Genes: EXN66_Car017046 (A0A6G1QGI7)
  (6R)-5,10-methenyltetrahydrofolate + H2O = (6R)-10-formyltetrahydrofolate + H(+) [RHEA:23700]
  (6S)-5,6,7,8-tetrahydrofolate + formate + ATP = (6R)-10-formyltetrahydrofolate + ADP + phosphate [RHEA:20221]
Other members. Genes: EXN66_Car018575 (A0A6G1QKA0)

Pathway: tetrahydrofolate interconversion (one-carbon metabolism) in Channa argus.
